A KEGG organism pathway
Organism: Methylobacterium terrae (Prokaryotes > Bacteria > Alphaproteobacteria > Methylobacterium)
The steps and any description are KEGG's general ones. This genome's genes are matched to them by orthology.

Reactions
  2,5-Dichloro-carboxymethylenebut-2-en-4-olide => 2,5-Dichloro-4-oxohex-2-enedioate. 2,5-Dichloro-carboxymethylenebut-2-en-4-olide + H2O <=> 2,5-Dichloro-4-oxohex-2-enedioate (R06835, EC 3.1.1.45). Catalysed by carboxymethylenebutenolidase: DK419_12230.
  Chloroacetic acid => Glycolate. Chloroacetic acid + H2O <=> Glycolate + Hydrochloric acid (R05287, EC 3.8.1.2, 3.8.1.3). Catalysed by 2-haloacid dehalogenase: DK419_01070, DK419_14985, DK419_17890; haloacetate dehalogenase: DK419_16200, DK419_23295.
  cis-2-Chloro-4-carboxymethylenebut-2-en-1,4-olide => 2-Chloromaleylacetate. cis-2-Chloro-4-carboxymethylenebut-2-en-1,4-olide + H2O <=> 2-Chloromaleylacetate (R05511, EC 3.1.1.45). Catalysed by carboxymethylenebutenolidase: DK419_12230.
  trans-4-Carboxymethylenebut-2-en-4-olide => 2-Maleylacetate. trans-4-Carboxymethylenebut-2-en-4-olide + H2O <=> 2-Maleylacetate (R06838, EC 3.1.1.45). Catalysed by carboxymethylenebutenolidase: DK419_12230.
  4-Chlorocatechol => 3-Chloro-cis,cis-muconate. 4-Chlorocatechol + Oxygen <=> 3-Chloro-cis,cis-muconate (R04258, EC 1.13.11.1). Catalysed by catechol 1,2-dioxygenase: DK419_04225, catA (DK419_08720).
  cis-4-Carboxymethylenebut-2-en-4-olide => 2-Maleylacetate. cis-4-Carboxymethylenebut-2-en-4-olide + H2O <=> 2-Maleylacetate (R03893, EC 3.1.1.45). Catalysed by carboxymethylenebutenolidase: DK419_12230.
  3-Chloro-cis,cis-muconate => Protoanemonin. 3-Chloro-cis,cis-muconate <=> Protoanemonin + Hydrochloric acid + CO2 (R05390, EC 5.5.1.1). Catalysed by muconate cycloisomerase: DK419_01400, DK419_08725.
  Protoanemonin => cis-Acetylacrylate. Protoanemonin + H2O <=> cis-Acetylacrylate (R05510, EC 3.1.1.45). Catalysed by carboxymethylenebutenolidase: DK419_12230.
  4-Chlorocatechol => 5-Chloro-2-hydroxymuconic semialdehyde. 4-Chlorocatechol + Oxygen <=> 5-Chloro-2-hydroxymuconic semialdehyde (R05406, EC 1.13.11.2). Catalysed by catechol 2,3-dioxygenase: DK419_10140.
  Tetrachlorocatechol => Tetrachloro-cis,cis-muconate. Tetrachlorocatechol + Oxygen <=> Tetrachloro-cis,cis-muconate (R09134, EC 1.13.11.1). Catalysed by catechol 1,2-dioxygenase: DK419_04225, catA.
  2,3,5-Trichlorodienelactone => 2,3,5-Trichloromaleylacetate. 2,3,5-Trichlorodienelactone + H2O <=> 2,3,5-Trichloromaleylacetate (R09136, EC 3.1.1.45). Catalysed by carboxymethylenebutenolidase: DK419_12230.

This pathway is Chlorocyclohexane and chlorobenzene degradation - Methylobacterium terrae.
KEGG pathway mtea00361
Class: Metabolism > Xenobiotics biodegradation and metabolism
